Organism: Ruegeria pomeroyi DSS-3, genome GCF_000011965.2 (Alphaproteobacteria); 1 of 33 orthologous groups of one pathway present.

- RPS27A, Ribosomal protein S27E (COG2051): SPO_RS07250 (WP_011047158.1, 257 aa)
Not found in this genome: Rpl7Ae (COG1358), RPP1A (COG2058), RPL13 (COG4352), RPL14A (COG2163), RPL15A (COG1632), RPL18A (COG1727), RPL19A (COG2147), RPL20A (COG2157), RPL21A (COG2139), RPL24A (COG2075), RPL30E (COG1911), RPL31A (COG2097), Rpl32e (COG1717), RPL34A (COG2174), Rpl35A (COG2451), RPL43A (COG1997), RPL37A (COG2126), RPL39 (COG2167), RPL40A (COG1552), RPL42A (COG1631), RPS3A (COG1890), RPS4A (COG1471), RPS6A (COG2125), RPS8A (COG2007), RPS17A (COG1383), RPS19A (COG2238), RPS24A (COG2004), RPS25 (COG4901), RPS26B (COG4830), RPS27ae (COG1998), RPS28A (COG2053), RPS30 (COG4919)

Pathway or system: Archaeal ribosomal proteins.
